Coenzyme metabolism > chlorophyll metabolism > chlorophyll biosynthesis > protochlorophyllide oxidoreductase (POR) activities > light-dependent POR chaperone (CPP1)
Ceratophyllum demersum, MapMan bin assignment (PLAZA 5.0)

Identifier: 7.13.1.4.2
Parent bin: Coenzyme metabolism > chlorophyll metabolism > chlorophyll biosynthesis > protochlorophyllide oxidoreductase (POR) activities

Genes assigned to this bin (5):
CDE02G0712, CDE02G3649, CDE04G1383, CDE05G3263, CDE05G3536
